EMBL GEMs Nocardia speluncae NBRC 108251: Threonine and Lysine Metabolism
Organism: Nocardia speluncae NBRC 108251
14 reactions and 22 genes.
The model file names no subsystems; reactions are grouped by the subsystem or pathway that their identifiers have in BiGG, VMH, KEGG or MetaCyc, so a group may be only a fragment of its pathway.

1. Aspartate kinase, EC 2.7.2.4
   L-Aspartate + ATP ⇌ 4-Phospho-L-aspartate + ADP  (cytosol)
   Genes: WP_068046092.1

2. Aspartate-semialdehyde dehydrogenase, EC 1.2.1.11
   L-Aspartate 4-semialdehyde + NADP+ + Phosphate ⇌ 4-Phospho-L-aspartate + H+ + NADPH  (cytosol)
   Genes: WP_068046089.1

3. L-allo-threonine dehydrogenase, EC 1.1.1.381
   L-Allo-threonine + NADP+ ⇌ L-2-Amino-3-oxobutanoate + H+ + NADPH  (cytosol)
   Genes: WP_068044367.1

4. Homoserine dehydrogenase (NADPH), EC 1.1.1.3
   L-Homoserine + NADP+ ⇌ L-Aspartate 4-semialdehyde + H+ + NADPH  (cytosol)
   Genes: WP_068041690.1

5. Dihydrodipicolinate synthase
   L-Aspartate 4-semialdehyde + Pyruvate → 2,3-Dihydrodipicolinate + H+ + 2 H2O  (cytosol)
   Genes: WP_068050037.1 or WP_082393294.1

6. Dihydrodipicolinate reductase (NADPH), EC 1.3.1.26
   2,3-Dihydrodipicolinate + H+ + NADPH → NADP+ + 2,3,4,5-Tetrahydrodipicolinate  (cytosol)
   Genes: WP_068045973.1 or WP_068050029.1

7. Tetrahydrodipicolinate succinylase, EC 2.3.1.117
   H2O + Succinyl-CoA + 2,3,4,5-Tetrahydrodipicolinate → CoA + N-Succinyl-2-L-amino-6-oxoheptanedioate  (cytosol)
   Genes: WP_043737896.1 or WP_068043313.1

8. Succinyldiaminopimelate transaminase, EC 2.6.1.17
   2-Oxoglutarate + N-Succinyl-LL-2,6-diaminoheptanedioate ⇌ L-Glutamate + N-Succinyl-2-L-amino-6-oxoheptanedioate  (cytosol)
   Genes: WP_068035219.1 or WP_068043305.1

9. Homoserine kinase, EC 2.7.1.39
   ATP + L-Homoserine → ADP + H+ + O-Phospho-L-homoserine  (cytosol)
   Genes: WP_068041534.1

10. Threonine synthase, EC 4.2.3.1
   H2O + O-Phospho-L-homoserine → Phosphate + L-Threonine  (cytosol)
   Genes: WP_068041692.1

11. Succinyl-diaminopimelate desuccinylase, EC 3.5.1.18
   H2O + N-Succinyl-LL-2,6-diaminoheptanedioate → LL-2,6-Diaminoheptanedioate + Succinate  (cytosol)
   Genes: WP_068039274.1 or WP_068043314.1 or WP_084471072.1

12. Diaminopimelate epimerase, EC 5.1.1.7
   LL-2,6-Diaminoheptanedioate ⇌ Meso-2,6-Diaminoheptanedioate  (cytosol)
   Genes: WP_068050078.1

13. Diaminopimelate decarboxylase, EC 4.1.1.20
   Meso-2,6-Diaminoheptanedioate + H+ → CO2 + L-Lysine  (cytosol)
   Genes: WP_068041533.1 or WP_084470518.1 or WP_084471128.1

14. Lysine decarboxylase, EC 4.1.1.18
   H+ + L-Lysine → 1,5-Diaminopentane + CO2  (cytosol)
   Genes: WP_068040584.1